Organism: Thermococcus peptonophilus. Proteins placed by automatic annotation (unreviewed entries).

Sub-pathway: S-adenosylmethioninamine from S-adenosyl-L-methionine
Step 1 of 1: adenosylmethionine decarboxylase (EC 4.1.1.50). Genes: speH (A0127_07270, A0A142CXN8)
  S-adenosyl-L-methionine + H(+) = S-adenosyl 3-(methylsulfanyl)propylamine + CO2 [RHEA:15981]

Pathway: S-adenosylmethioninamine biosynthesis (amine and polyamine biosynthesis) in Thermococcus peptonophilus.
